MapMan bin: Coenzyme metabolism > molybdenum cofactor biosynthesis > molybdopterin biosynthesis > sulphurylase (CNX5)
Species: Pisum sativum
Database: MapMan bin assignment (PLAZA 5.0)
Identifier: 7.1.2.1
Parent bin: Coenzyme metabolism > molybdenum cofactor biosynthesis > molybdopterin biosynthesis

Genes assigned to this bin (1):
- Psat2g012600
